Pyruvate metabolism in Mycobacterium sinense E1572
Subsystem of EMBL GEMs Mycobacterium sinense E1572, a genome-scale metabolic model of Mycobacterium sinense E1572. It holds 13 reactions and 15 genes.
The model file names no subsystems; reactions are grouped by the subsystem or pathway that their identifiers have in BiGG, VMH, KEGG or MetaCyc, so a group may be only a fragment of its pathway.

reaction | equation | compartment | EC | gene rule | PMID
Acetate kinase | Acetate + ATP ⇌ Acetyl phosphate + ADP | cytosol | 2.7.2.15 | WP_064921740.1 | -
Phosphotransacetylase | Acetyl-CoA + Phosphate ⇌ Acetyl phosphate + CoA | cytosol | 2.3.1.8 | WP_064921741.1 | -
Acetyl-CoA synthetase | Acetate + ATP + CoA → Acetyl-CoA + AMP + Diphosphate | cytosol | 6.2.1.1 | WP_064922780.1 | -
Acetaldehyde dehydrogenase (acetylating) | Acetaldehyde + CoA + NAD+ ⇌ Acetyl-CoA + H+ + NADH | cytosol | 1.2.1.10 | WP_064922073.1 | -
Aldose reductase (acetol) | Acetol + H+ + NADPH → (S)-Propane-1,2-diol + NADP+ | cytosol | - | - | -
(S)-Malate:(acceptor) oxidoreductase | FAD + L-Malate → FADH2 + Oxaloacetate | cytosol | 1.1.5.4 | WP_082952757.1 | -
D-Lactaldehyde NAD+ oxidoreductase (glutathione-formylating) | Reduced glutathione + D-Lactaldehyde + NAD+ ⇌ H+ + (R)-S-Lactoylglutathione + NADH | cytosol | - | WP_064921341.1 or WP_064921753.1 or WP_064924090.1 | -
L LACD | L-Lactate + 2 Ferricytochrome c → Pyruvate + 2 Ferrocytochrome c C42H53FeN8O6S2 | cytosol | - | WP_064920816.1 | -
Pyruvate flavodoxin oxidoreductase | CoA + H+ + Pyruvate + Flavodoxin (oxidized) - obsolete → Acetyl-CoA + CO2 + Flavodoxin (reduced) - obsolete | cytosol | 1.2.7.-, 1.2.7.1 | WP_064921063.1 and WP_064921154.1 | -
Pyruvate Oxidase (2) | H+ + H2O + 1.5 O2 + Phosphate + Pyruvate → Acetyl phosphate + CO2 + 2 Hydrogen peroxide | cytosol | - | WP_064921789.1 | -
Pyruvate decarboxylase | H+ + Pyruvate → Acetaldehyde + CO2 | cytosol | 4.1.1.1 | WP_064921111.1 | -
Alcohol dehydrogenase  reverse rxn  acetaldehyde   ethanol | Acetaldehyde + H+ + NADH → Ethanol + NAD+ | cytosol | 1.1.1.71 | WP_064920390.1 or WP_064920559.1 | -
Alcohol dehydrogenase (ethanol) | Ethanol + NAD+ ⇌ Acetaldehyde + H+ + NADH | cytosol | 1.1.1.71 | WP_064920390.1 or WP_064920559.1 or WP_064921341.1 | -